# Alanine, aspartate and glutamate metabolism - Paenibacillus thiaminolyticus
KEGG pathway pthi00250
Organism: Paenibacillus thiaminolyticus (Prokaryotes > Bacteria > Bacilli > Paenibacillus)
Derived from the reference map by orthology, which does not show that the pathway is active here.
Only part of this genome's gene assignments is listed here.
Class: Metabolism > Amino acid metabolism

[Reactions]
- Succinate semialdehyde => Succinate. Succinate semialdehyde + NAD+ + H2O <=> Succinate + NADH + H+ (R00713, EC 1.2.1.16). Catalysed by succinate-semialdehyde dehydrogenase / glutarate-semialdehyde dehydrogenase: NDS46_05010.
- Succinate semialdehyde => Succinate. Succinate semialdehyde + NADP+ + H2O <=> Succinate + NADPH + H+ (R00714, EC 1.2.1.16, 1.2.1.79). Catalysed by succinate-semialdehyde dehydrogenase / glutarate-semialdehyde dehydrogenase: NDS46_05010.
- L-Glutamate <=> Ammonia + 2-Oxoglutarate. L-Glutamate + NAD+ + H2O <=> 2-Oxoglutarate + Ammonia + NADH + H+ (R00243, EC 1.4.1.2). Catalysed by glutamate dehydrogenase: NDS46_01825, NDS46_17975.
- L-Glutamate <=> Ammonia + 2-Oxoglutarate. L-Glutamate + NADP+ + H2O <=> 2-Oxoglutarate + Ammonia + NADPH + H+ (R00248, EC 1.4.1.13). Catalysed by glutamate synthase (NADPH) large chain: gltB (NDS46_25040); glutamate synthase (NADPH) small chain: NDS46_16980.
- L-Glutamine + 2-Oxoglutarate => L-Glutamate. 2 L-Glutamate + NADP+ <=> L-Glutamine + 2-Oxoglutarate + NADPH + H+ (R00114, EC 1.4.1.13). Catalysed by glutamate synthase (NADPH) large chain: gltB; glutamate synthase (NADPH) small chain: NDS46_16980.
- L-Glutamate => L-Glutamine. ATP + L-Glutamate + Ammonia <=> ADP + Orthophosphate + L-Glutamine (R00253, EC 6.3.1.2). Catalysed by glutamine synthetase: glnA (NDS46_17245), glnA (NDS46_22105).
- L-Glutamine => Ammonia + L-Glutamate. L-Glutamine + H2O <=> L-Glutamate + Ammonia (R00256, EC 3.5.1.2, 6.3.5.5). Catalysed by glutaminase: glsA (NDS46_11240); carbamoyl-phosphate synthase large subunit: carB (NDS46_09595); carbamoyl-phosphate synthase small subunit: NDS46_09590; phosphoribosylformylglycinamidine synthase subunit PurQ / glutaminase: purQ (NDS46_04180).
- L-Glutamine => Carbamoyl phosphate. 2 ATP + L-Glutamine + HCO3- + H2O <=> 2 ADP + Orthophosphate + L-Glutamate + Carbamoyl phosphate (R00575, EC 6.3.5.5). Catalysed by carbamoyl-phosphate synthase large subunit: carB; carbamoyl-phosphate synthase small subunit: NDS46_09590.
- 2-Oxoglutaramate => 2-Oxoglutarate. 2-Oxoglutaramate + H2O <=> 2-Oxoglutarate + Ammonia (R00269, EC 3.5.1.3). Catalysed by omega-amidase: NDS46_17520.
- L-Glutamine => D-Glucosamine 6-phosphate. L-Glutamine + D-Fructose 6-phosphate <=> L-Glutamate + D-Glucosamine 6-phosphate (R00768, EC 2.6.1.16). Catalysed by glutamine---fructose-6-phosphate transaminase (isomerizing): NDS46_03310, glmS (NDS46_26260).
- L-Glutamine => 5-Phosphoribosylamine. 5-Phosphoribosylamine + Diphosphate + L-Glutamate <=> L-Glutamine + 5-Phospho-alpha-D-ribose 1-diphosphate + H2O (R01072, EC 2.4.2.14). Catalysed by amidophosphoribosyltransferase: purF (NDS46_04190).
- (S)-1-Pyrroline-5-carboxylate <=> L-Glutamate. (S)-1-Pyrroline-5-carboxylate + NAD+ + 2 H2O <=> L-Glutamate + NADH + H+ (R00707, EC 1.2.1.88). Catalysed by 1-pyrroline-5-carboxylate dehydrogenase: pruA (NDS46_19470).
- (S)-1-Pyrroline-5-carboxylate <=> L-Glutamate. (S)-1-Pyrroline-5-carboxylate + NADP+ + 2 H2O <=> L-Glutamate + NADPH + H+ (R00708, EC 1.2.1.88). Catalysed by 1-pyrroline-5-carboxylate dehydrogenase: pruA.
- Pyruvate => L-Alanine. L-Alanine + NAD+ + H2O <=> Pyruvate + Ammonia + NADH + H+ (R00396, EC 1.4.1.1). Catalysed by alanine dehydrogenase: ald (NDS46_18180).
- 2-Oxosuccinamate => Oxaloacetate. 2-Oxosuccinamate + H2O <=> Oxaloacetate + Ammonia (R00348, EC 3.5.1.3). Catalysed by omega-amidase: NDS46_17520.
- L-Aspartate => Oxaloacetate. L-Aspartate + H2O + Oxygen <=> Oxaloacetate + Ammonia + Hydrogen peroxide (R00357, EC 1.4.3.16). Catalysed by L-aspartate oxidase: nadB (NDS46_00320).
- L-Aspartate <=> L-Asparagine. ATP + L-Aspartate + L-Glutamine + H2O <=> AMP + Diphosphate + L-Asparagine + L-Glutamate (R00578, EC 6.3.5.4). Catalysed by asparagine synthase (glutamine-hydrolysing): NDS46_02040, asnB (NDS46_02655), asnB (NDS46_07375).
- L-Aspartate => N6-(1,2-Dicarboxyethyl)-AMP. GTP + IMP + L-Aspartate <=> GDP + Orthophosphate + N6-(1,2-Dicarboxyethyl)-AMP (R01135, EC 6.3.4.4). Catalysed by adenylosuccinate synthase: NDS46_29500.
- N6-(1,2-Dicarboxyethyl)-AMP => Fumarate. N6-(1,2-Dicarboxyethyl)-AMP <=> Fumarate + AMP (R01083, EC 4.3.2.2). Catalysed by adenylosuccinate lyase: purB (NDS46_04165).
- L-Aspartate => N-Carbamoyl-L-aspartate. Carbamoyl phosphate + L-Aspartate <=> Orthophosphate + N-Carbamoyl-L-aspartate (R01397, EC 2.1.3.2). Catalysed by aspartate carbamoyltransferase catalytic subunit: NDS46_09580.
- L-Aspartate => N-(L-Arginino)succinate. ATP + L-Citrulline + L-Aspartate <=> AMP + Diphosphate + N-(L-Arginino)succinate (R01954, EC 6.3.4.5). Catalysed by argininosuccinate synthase: NDS46_27185.
- N-(L-Arginino)succinate => Fumarate. N-(L-Arginino)succinate <=> Fumarate + L-Arginine (R01086, EC 4.3.2.1). Catalysed by argininosuccinate lyase: NDS46_12770, argH (NDS46_21770), argH (NDS46_27180).
